Organism: Punica granatum
Source: MapMan bin assignment (PLAZA 5.0)

Genes assigned to this bin (1):
- PGR119G2139

MapMan bin: Vesicle trafficking > post-Golgi trafficking > vesicle tethering > GARP/EARP complexes > component VPS51/UNH
Identifier: 22.3.4.8.1
Parent bin: Vesicle trafficking > post-Golgi trafficking > vesicle tethering > GARP/EARP complexes
